L-histidine biosynthesis in Lachancea fermentati

Class: Amino-acid biosynthesis. Proteins placed by automatic annotation (unreviewed entries).

Sub-pathway: L-histidine from 5-phospho-alpha-D-ribose 1-diphosphate
Step 1 of 9: ATP phosphoribosyltransferase (EC 2.4.2.17). Genes: LAFE_0B05226G (A0A1G4M7T9)
  1-(5-phospho-beta-D-ribosyl)-ATP + diphosphate = 5-phospho-alpha-D-ribose 1-diphosphate + ATP [RHEA:18473]
Step 3 of 9: phosphoribosyl-AMP cyclohydrolase (EC 3.5.4.19); phosphoribosyl-ATP diphosphatase (EC 3.6.1.31); histidinol dehydrogenase (EC 1.1.1.23). Genes: LAFE_0G01398G (A0A1G4MGL5)
  1-(5-phospho-beta-D-ribosyl)-5'-AMP + H2O = 1-(5-phospho-beta-D-ribosyl)-5-[(5-phospho-beta-D-ribosylamino)methylideneamino]imidazole-4-carboxamide [RHEA:20049]
  1-(5-phospho-beta-D-ribosyl)-ATP + H2O = 1-(5-phospho-beta-D-ribosyl)-5'-AMP + diphosphate + H(+) [RHEA:22828]
  L-histidinol + 2 NAD(+) + H2O = L-histidine + 2 NADH + 3 H(+) [RHEA:20641]
Step 4 of 9: 1-(5-phosphoribosyl)-5-[(5-phosphoribosylamino)methylideneamino]imidazole-4-carboxamide isomerase (EC 5.3.1.16). Genes: LAFE_0D06392G (A0A1G4MBH4)
  1-(5-phospho-beta-D-ribosyl)-5-[(5-phospho-beta-D-ribosylamino)methylideneamino]imidazole-4-carboxamide = 5-[(5-phospho-1-deoxy-D-ribulos-1-ylimino)methylamino]-1-(5-phospho-beta-D-ribosyl)imidazole-4-carboxamide [RHEA:15469]
Step 5 of 9: imidazole glycerol-phosphate synthase (EC 4.3.2.10); glutaminase (EC 3.5.1.2). Genes: LAFE_0C05776G (A0A1G4M9K9)
  5-[(5-phospho-1-deoxy-D-ribulos-1-ylimino)methylamino]-1-(5-phospho-beta-D-ribosyl)imidazole-4-carboxamide + L-glutamine = D-erythro-1-(imidazol-4-yl)glycerol 3-phosphate + 5-amino-1-(5-phospho-beta-D-ribosyl)imidazole-4-carboxamide + L-glutamate + H(+) [RHEA:24793]
  L-glutamine + H2O = L-glutamate + NH4(+) [RHEA:15889]
Step 6 of 9: imidazoleglycerol-phosphate dehydratase (EC 4.2.1.19). Genes: LAFE_0G10352G (A0A1G4MI72)
  D-erythro-1-(imidazol-4-yl)glycerol 3-phosphate = 3-(imidazol-4-yl)-2-oxopropyl phosphate + H2O [RHEA:11040]
Step 8 of 9: histidinol-phosphatase (EC 3.1.3.15). Genes: LAFE_0F10704G (A0A1G4MFC2)
  L-histidinol phosphate + H2O = L-histidinol + phosphate [RHEA:14465]
